Purine catabolism in Clostridium saccharogumia DSM 17460
Subsystem of AGORA2 Clostridium saccharogumia DSM 17460, a genome-scale metabolic model of Clostridium saccharogumia DSM 17460, version 2.01. It holds 10 reactions and 9 genes.

1. 5aizc decarboxylase (5AIZCDC), EC 4.1.1.21
   5-amino-1-(5-phospho-D-ribosyl)imidazole-4-carboxylate + H+ -> 5-amino-1-(5-phospho-D-ribosyl)imidazole + CO2  (cytosol)
   Genes: (g.240337.CDS.2220 and unknown gene) or g.240337.CDS.2220

2. Adenosine Deaminase (ADA), EC 3.5.4.4
   Adenosine + H2O + H+ -> Inosine + Ammonium  (cytosol)
   Genes: g.240337.CDS.2048 or g.240337.CDS.362

3. Purine-Nucleoside Phosphorylase (Inosine) (PUNP5), EC 2.4.2.1, 2.4.2.15
   Inosine + phosphate <-> Hypoxanthine + alpha-D-Ribose 1-phosphate  (cytosol)
   Genes: g.240337.CDS.2122

4. Purine-Nucleoside Phosphorylase (Deoxyinosine) (PUNP6), EC 2.4.2.1, 2.4.2.4
   Deoxyinosine + phosphate <-> 2-Deoxy-D-ribose 1-phosphate + Hypoxanthine  (cytosol)
   Genes: g.240337.CDS.2122

5. Purine-Nucleoside Phosphorylase (Deoxyadenosine) (PUNP2), EC 2.4.2.1
   2-deoxyadenosine + phosphate <-> 2-Deoxy-D-ribose 1-phosphate + Adenine  (cytosol)
   Genes: g.240337.CDS.2122

6. Purine-Nucleoside Phosphorylase (Deoxyguanosine) (PUNP4), EC 2.4.2.1, 2.4.2.4
   Deoxyguanosine + phosphate <-> 2-Deoxy-D-ribose 1-phosphate + Guanine  (cytosol)
   Genes: g.240337.CDS.2122

7. Guanine Deaminase (GUAD), EC 3.5.4.3
   Guanine + H2O + H+ -> Ammonium + Xanthine  (cytosol)
   Genes: g.240337.CDS.362 or g.240337.CDS.2048

8. xanthine phosphoribosyltransferase (XPPT), EC 2.4.2.22, 2.4.2.8
   5-Phospho-alpha-D-ribose 1-diphosphate + Xanthine -> Diphosphate + Xanthosine 5-phosphate  (cytosol)
   Genes: g.240337.CDS.36 or (g.240337.CDS.19 or g.240337.CDS.577)

9. Purine-Nucleoside Phosphorylase (Guanosine) (PUNP3), EC 2.4.2.1, 2.4.2.15
   Guanosine + phosphate <-> Guanine + alpha-D-Ribose 1-phosphate  (cytosol)
   Genes: g.240337.CDS.2122

10. adenosine hydrolase (ADNUC), EC 3.2.2.8
   Adenosine + H2O -> Adenine + D-ribose  (cytosol)
   Genes: g.240337.CDS.385 or g.240337.CDS.889